[NiFe] hydrogenase maturation in Helicobacter felis ATCC 49179

Class: Protein modification. Proteins placed by automatic annotation (unreviewed entries).

Member. Genes: hypF (Hfelis_10520, E7AD18)
  C-terminal L-cysteinyl-[HypE protein] + carbamoyl phosphate + ATP + H2O = C-terminal S-carboxamide-L-cysteinyl-[HypE protein] + AMP + phosphate + diphosphate + H(+) [RHEA:55636]
